# Photosynthesis > photophosphorylation > cytochrome b6/f complex > assembly > CCB cytochrome b6 maturation system (system IV)

Organism: Vaccinium macrocarpon
Source: MapMan bin assignment (PLAZA 5.0)

Photosynthesis > photophosphorylation > cytochrome b6/f complex > assembly > CCB cytochrome b6 maturation system (system IV) > assembly factor (CCB1) (1):
vmacro18382

Photosynthesis > photophosphorylation > cytochrome b6/f complex > assembly > CCB cytochrome b6 maturation system (system IV) > assembly factor (CCB2) (3):
vmacro06721 vmacro06719 vmacro08977

Photosynthesis > photophosphorylation > cytochrome b6/f complex > assembly > CCB cytochrome b6 maturation system (system IV) > assembly factor (CCB3) (2):
vmacro22268, vmacro22787

Photosynthesis > photophosphorylation > cytochrome b6/f complex > assembly > CCB cytochrome b6 maturation system (system IV) > assembly factor (CCB4) (1):
vmacro16302

Identifier: 1.1.2.9.1
Parent bin: Photosynthesis > photophosphorylation > cytochrome b6/f complex > assembly
Child terms with annotated genes: Photosynthesis > photophosphorylation > cytochrome b6/f complex > assembly > CCB cytochrome b6 maturation system (system IV) > assembly factor (CCB1) (1); Photosynthesis > photophosphorylation > cytochrome b6/f complex > assembly > CCB cytochrome b6 maturation system (system IV) > assembly factor (CCB2) (3); Photosynthesis > photophosphorylation > cytochrome b6/f complex > assembly > CCB cytochrome b6 maturation system (system IV) > assembly factor (CCB3) (2); Photosynthesis > photophosphorylation > cytochrome b6/f complex > assembly > CCB cytochrome b6 maturation system (system IV) > assembly factor (CCB4) (1)
